Organism: Glycine max
Source: MapMan bin assignment (MapMan store resource 533)

Genes assigned to this bin (1):
- LOC100809949 (membrane-bound transcription factor site-2 protease homolog)

MapMan bin: Multi-process regulation > UPR (Unfolded Protein Response) signalling > S1P/S2P-bZIP17/28 pathway > transcription factor protease (S2P)
Identifier: 27.11.2.2
Parent bin: Multi-process regulation > UPR (Unfolded Protein Response) signalling > S1P/S2P-bZIP17/28 pathway
